Pathway: Citrate cycle (TCA cycle) - Lysobacter helvus
KEGG pathway lhx00020
Organism: Lysobacter helvus (Prokaryotes > Bacteria > other Gammaproteobacteria > Lysobacter)
Derived from the reference map by orthology, which does not show that the pathway is active here.
Class: Metabolism > Carbohydrate metabolism

Citrate cycle (TCA cycle, Krebs cycle) (module M00009, complete in this genome):
1) Acetyl-CoA + Oxaloacetate <=> Citrate. Citrate + CoA <=> Acetyl-CoA + H2O + Oxaloacetate (R00351, EC 2.3.3.1). Catalysed by citrate synthase: gltA (LYSHEL_17290).
2) Citrate <=> Isocitrate. Citrate <=> cis-Aconitate + H2O (R01325, EC 4.2.1.3). Catalysed by aconitate hydratase: rpfA (LYSHEL_28700). Then: Isocitrate <=> cis-Aconitate + H2O (R01900, EC 4.2.1.3). Catalysed by aconitate hydratase: rpfA. Alternatively: Citrate <=> Isocitrate (R01324, EC 4.2.1.3). Catalysed by aconitate hydratase: rpfA.
3) Isocitrate => 2-Oxoglutarate. Isocitrate + NADP+ <=> Oxalosuccinate + NADPH + H+ (R01899, EC 1.1.1.42). Catalysed by isocitrate dehydrogenase: icd_2 (LYSHEL_12620). Then: Oxalosuccinate <=> 2-Oxoglutarate + CO2 (R00268, EC 1.1.1.42). Catalysed by isocitrate dehydrogenase: icd_2. Alternatively: Isocitrate + NADP+ <=> 2-Oxoglutarate + CO2 + NADPH + H+ (R00267, EC 1.1.1.42). Catalysed by isocitrate dehydrogenase: icd_2. Alternatively: Isocitrate + NAD+ <=> 2-Oxoglutarate + CO2 + NADH + H+ (R00709, EC 1.1.1.41). Catalysed by isocitrate dehydrogenase (NAD+): icd_1 (LYSHEL_02780).
4) 2-Oxoglutarate + Enzyme N6-(lipoyl)lysine => [Dihydrolipoyllysine-residue succinyltransferase] S-succinyldihydrolipoyllysine. 2-Oxoglutarate + Thiamin diphosphate <=> 3-Carboxy-1-hydroxypropyl-ThPP + CO2 (R00621, EC 1.2.4.2). Catalysed by 2-oxoglutarate dehydrogenase E1 component: sucA (LYSHEL_30400). Then: 3-Carboxy-1-hydroxypropyl-ThPP + Enzyme N6-(lipoyl)lysine <=> [Dihydrolipoyllysine-residue succinyltransferase] S-succinyldihydrolipoyllysine + Thiamin diphosphate (R03316, EC 1.2.4.2). Catalysed by 2-oxoglutarate dehydrogenase E1 component: sucA. Alternatively: 2-Oxoglutarate + Enzyme N6-(lipoyl)lysine <=> [Dihydrolipoyllysine-residue succinyltransferase] S-succinyldihydrolipoyllysine + CO2 (R01700, EC 1.2.4.2). Catalysed by 2-oxoglutarate dehydrogenase E1 component: sucA.
5) [Dihydrolipoyllysine-residue succinyltransferase] S-succinyldihydrolipoyllysine <=> Succinyl-CoA + Enzyme N6-(dihydrolipoyl)lysine. Succinyl-CoA + Enzyme N6-(dihydrolipoyl)lysine <=> CoA + [Dihydrolipoyllysine-residue succinyltransferase] S-succinyldihydrolipoyllysine (R02570, EC 2.3.1.61). Catalysed by 2-oxoglutarate dehydrogenase E2 component (dihydrolipoamide succinyltransferase): sucB (LYSHEL_30410).
6) Enzyme N6-(dihydrolipoyl)lysine <=> Enzyme N6-(lipoyl)lysine. Enzyme N6-(dihydrolipoyl)lysine + NAD+ <=> Enzyme N6-(lipoyl)lysine + NADH + H+ (R07618, EC 1.8.1.4). Catalysed by dihydrolipoyl dehydrogenase: ldp (LYSHEL_30420), lpdA (LYSHEL_15800).
7) Succinyl-CoA <=> Succinate. ATP + Succinate + CoA <=> ADP + Orthophosphate + Succinyl-CoA (R00405, EC 6.2.1.5). Catalysed by succinyl-CoA synthetase alpha subunit: sucD (LYSHEL_07600); succinyl-CoA synthetase beta subunit: sucC (LYSHEL_07610).
8) Succinate <=> Fumarate. Quinone + Succinate <=> Hydroquinone + Fumarate (R02164, EC 1.3.5.1). Catalysed by succinate dehydrogenase flavoprotein subunit: sdhA (LYSHEL_24770); succinate dehydrogenase iron-sulfur subunit: sdhB (LYSHEL_24780); succinate dehydrogenase cytochrome b subunit: sdhC (LYSHEL_24750); succinate dehydrogenase membrane anchor subunit: sdhD (LYSHEL_24760).
9) Fumarate <=> (S)-Malate. (S)-Malate <=> Fumarate + H2O (R01082, EC 4.2.1.2). Catalysed by fumarate hydratase, class I: fumB (LYSHEL_24550); fumarate hydratase, class II: fumC (LYSHEL_30350).
10) (S)-Malate <=> Oxaloacetate. (S)-Malate + NAD+ <=> Oxaloacetate + NADH + H+ (R00342, EC 1.1.1.37). Catalysed by malate dehydrogenase: mdh (LYSHEL_04660).

Pyruvate oxidation, pyruvate => acetyl-CoA (module M00307, complete in this genome):
1) Pyruvate + Thiamin diphosphate => 2-(alpha-Hydroxyethyl)thiamine diphosphate. Pyruvate + Thiamin diphosphate <=> 2-(alpha-Hydroxyethyl)thiamine diphosphate + CO2 (R00014, EC 1.2.4.1). Catalysed by pyruvate dehydrogenase E1 component: aceE (LYSHEL_14830).
2) 2-(alpha-Hydroxyethyl)thiamine diphosphate + Enzyme N6-(lipoyl)lysine <=> [Dihydrolipoyllysine-residue acetyltransferase] S-acetyldihydrolipoyllysine + Thiamin diphosphate (R03270, EC 1.2.4.1). Catalysed by pyruvate dehydrogenase E1 component: aceE.
3) [Dihydrolipoyllysine-residue acetyltransferase] S-acetyldihydrolipoyllysine <=> Acetyl-CoA + Enzyme N6-(dihydrolipoyl)lysine. Acetyl-CoA + Enzyme N6-(dihydrolipoyl)lysine <=> CoA + [Dihydrolipoyllysine-residue acetyltransferase] S-acetyldihydrolipoyllysine (R02569, EC 2.3.1.12). Catalysed by pyruvate dehydrogenase E2 component (dihydrolipoyllysine-residue acetyltransferase): phdB (LYSHEL_15790).
  Alternative to steps 1-3: Pyruvate => Acetyl-CoA. Pyruvate + CoA + NAD+ <=> Acetyl-CoA + CO2 + NADH + H+ (R00209, EC 1.2.1.104). Catalysed by pyruvate dehydrogenase E1 component: aceE; dihydrolipoyl dehydrogenase: ldp, lpdA; pyruvate dehydrogenase E2 component (dihydrolipoyllysine-residue acetyltransferase): phdB.
4) Enzyme N6-(dihydrolipoyl)lysine <=> Enzyme N6-(lipoyl)lysine. Reaction R07618 (ldp, lpdA), as in step 6 of module M00009.

Further reactions:
  Oxaloacetate => Phosphoenolpyruvate. GTP + Oxaloacetate <=> GDP + Phosphoenolpyruvate + CO2 (R00431, EC 4.1.1.32). Catalysed by phosphoenolpyruvate carboxykinase (GTP): pckG (LYSHEL_18060).
  Oxaloacetate => Phosphoenolpyruvate. ITP + Oxaloacetate <=> IDP + Phosphoenolpyruvate + CO2 (R00726, EC 4.1.1.32). Catalysed by phosphoenolpyruvate carboxykinase (GTP): pckG.

Modules complete in this genome:
  Citrate cycle, first carbon oxidation, oxaloacetate => 2-oxoglutarate (M00010)
  Citrate cycle, second carbon oxidation, 2-oxoglutarate => oxaloacetate (M00011)
  Gluconeogenesis, oxaloacetate => fructose-6P (M00003)
  Citrate cycle (TCA cycle, Krebs cycle) (M00009)
  Pyruvate oxidation, pyruvate => acetyl-CoA (M00307)
  Methylcitrate cycle (M00982)
